Pectin metabolism in Brachypodium distachyon

Organism: Brachypodium distachyon. PlantSEED functional roles with their genes and reactions; genes were assigned by protein similarity to curated Arabidopsis enzymes.

Polygalacturonate 4-alpha-galacturonosyltransferase (EC 2.4.1.43)
  genes: Bradi1g17570.1, Bradi3g61120.1, Bradi1g63520.1, Bradi4g44070.1, Bradi4g03670.1, Bradi1g70290.1, Bradi4g14910.1, Bradi1g29784.1, Bradi4g33280.1, Bradi3g20550.1, Bradi3g39270.1, Bradi4g36050.1, Bradi1g12180.1, Bradi1g45210.1, Bradi3g43810.1, Bradi5g12290.1, Bradi3g59370.1, Bradi5g23250.1
  UDP => UDPgalacturonate
Polygalacturonase (EC 3.2.1.15)
  genes: Bradi5g21587.1, Bradi2g33080.1, Bradi1g51310.1, Bradi1g04630.1, Bradi1g04610.1, Bradi1g04641.1, Bradi2g04520.1, Bradi2g46400.1, Bradi1g69760.2, Bradi2g04550.1
  H2O <=> 1-4-alpha-D-galacturonosyl
Pectinesterase (EC 3.1.1.11)
  genes: Bradi5g17850.1, Bradi1g21810.1, Bradi2g27930.1, Bradi2g11850.1, Bradi2g11860.1, Bradi2g44500.2, Bradi3g24750.1
  H2O + Methylesterified-homogalacturonan <=> H+ + Methanol + 1-4-alpha-D-galacturonosyl

Class: Cell wall

MetaCyc pathways covered: homogalacturonan biosynthesis; xylogalacturonan biosynthesis